Organism: Xenopus tropicalis

Inferred computationally, by protein orthology, from the curated human pathway; names of forms and residue numbers follow that pathway's proteins.

Steps (the source gives no order):

Step 1. Exocytosis of azurophil granule membrane proteins
Inputs: Azurophil granule membrane proteins [azurophil granule membrane]
Outputs: Azurophil granule membrane proteins [plasma membrane]
Where:
  Azurophil granule membrane proteins = any of LPCAT1, b4galt1.2, MANBA, BRI3, Homologues of CEACAM8, Homologues of GPI-CEACAM6, LAMP1, LAMP2, CD63, CPNE1, CPNE3, dnajc13, DNAJC5, Homologues of FPR1, PIGR(19-603) homologue A0A7D9NK68, irag2, MAGT1, MGST1(2-155), NDUFC2, NCSTN, SLCO4C1, VNN1, PSEN1(1-298), PRCP, Homologues of HLA-H, RAB3D, RAB44, surf4.2(1-269), syngr4, SNAP29, TOM1, VAPA(1-249), C3AR1, tmem30a, CKAP4, lamtor1, VAMP8, STOM, ATP8A1, ARL8A, RAP1B, lamp3
  Homologues of CEACAM8 = any of LOC101732140(35-320), LOC116412429(35-320)
  Homologues of GPI-CEACAM6 = any of LOC101732140(35-320) {glycine amide at 320}, LOC116412429(35-320) {glycine amide at 320}
  Homologues of FPR1 = any of LOC100489149(1-350), LOC108648117(1-350), LOC108648060(1-350), LOC100491504(1-350), LOC101732071(1-350)
  Homologues of HLA-H = any of mhc1-uba13.5(25-362), mhc1-uda(25-362), HLA-H, mr1l(25-362), LOC100490728(25-362)
PMID: 8692836, 4238555, 9446668, 8203473, 12183052, 2480351, 8381838

Step 2. Exocytosis of specific granule membrane proteins
Inputs: Specific granule membrane proteins [specific granule membrane]
Outputs: Specific granule membrane proteins [plasma membrane]
Where:
  Specific granule membrane proteins = any of AGPAT2, AP1M1, BST1, aldh3b1(1-465), ANO6, ATP8A1, ATP8B4, Homologues of CEACAM1, C3AR1, tmem30a, DEGS1, PLD1, SLC44A2, CYBA, CYBB, CKAP4, DGAT1, ADAM10, STOM, slc27a3(1-620), SLC2A5, GPR84, HMOX2, HVCN1, Homologues of FCAR, itgad(17-1152), MOSPD2, MLEC, PGRMC1, Homologues of CD33, CHRNB4, Homologues of TARM1, PTPRB, RAP2B, lamtor1, SLC15A4, tspan14, TMBIM1, TMC6, tmem63a, VAMP8, ATP6V1D, ATP11A, SLC2A3, HGSNAT, lamtor2, lamtor3 (lamtor3l), TRPM2, TOM1, RAB44, SLCO4C1, DNAJC5, Homologues of CEACAM8, Homologues of LILRA3, LOC100491504(1-351), P2RX1, CD53, Homologues of CEACAM3, MMP25, SCAMP1, SNAP23, SNAP25 {S-palmitoyl-L-cysteine at 85, S-palmitoyl-L-cysteine at 88, S-palmitoyl-L-cysteine at 90, S-palmitoyl-L-cysteine at 92}, 4xPalmC-CD36, ITGAV(31-1048)
  Homologues of CEACAM1 = any of ceacam8l(35-526), ceacam19lm(35-526), ceacam20(35-526), ceacam8(35-526)
  Homologues of FCAR = any of A0A6I8PWH6(22-287), A0A803KA15(22-287), A0A803KAU8(22-287)
  Homologues of CD33 = any of CD33, siglecl2(18-364)
  Homologues of TARM1 = any of A0A6I8PWH6(17-271), A0A803KA15(17-271), A0A803KAU8(17-271)
  Homologues of LILRA3 = any of A0A6I8PWH6(24-439), A0A803KA15(24-439), A0A803KAU8(24-439)
  Homologues of CEACAM3 = any of ceacam8l(35-252), ceacam19lm(35-252), ceacam20(35-252), ceacam8(35-252)
  4xPalmC-CD36: with S-palmitoyl-L-cysteine at 3, S-palmitoyl-L-cysteine at 464, S-palmitoyl-L-cysteine at 466, S-palmitoyl-L-cysteine at 7
PMID: 8123855, 2480351, 9160655, 4106490, 23650620

Step 3. Exocytosis of specific granule lumen proteins
Inputs: Specific granule lumen proteins [specific granule lumen]
Outputs: Specific granule lumen proteins [extracellular region]
Where:
  Specific granule lumen proteins = any of SPTAN1, SLPI, ARMC8, CNN2, JUP, CEP290, CFP, DOCK2, DNASE1L1, NFKB1(1-968), rab44, ERP44, GGH, GHDC, HP (c1r), KPNB1, ILF2, Homologues of MMP8, TIMP2, ptgds(21-198), LOC100498119, A0A803KA15(19-282), PTX3, Homologues of PGLYRP1, PTPN6, ACAA1, PDXK, CANT1, QSOX1, TOLLIP, TCN1 (cblif), CYFIP1, QPCT, prtn3, FRK, BPI, ARG1, LYZ, CTSD(65-412), CTSZ, AOC1, HPSE(158-543), NEU1
  Homologues of MMP8 = any of MMP8 (LOC100491214), MMP8 (mmp1)
  Homologues of PGLYRP1 = any of PGLYRP1
PMID: 8123855, 2480351, 9160655, 4106490, 23650620

Step 4. Exocytosis of secretory granule membrane proteins
Inputs: Secretory granule membrane proteins [secretory granule membrane]
Outputs: Secretory granule membrane proteins [plasma membrane]
Where:
  Secretory granule membrane proteins = any of SVIP, SLC2A3, COPB1, HVCN1, aldh3b1(1-465), Homologues of FPR1, pmp2(2-135), dnajc13, b4galt1.2, ATAD3B (atad3a), atp6v0a1, itgad(20-1163), siglecl2(17-551), SERPINB6, dync1li1, dok2, NCKAP1L, serpinb11(1-397), IGF2R, Homologues of LILRB3, Homologues of FCGR3B, LGALS3, P2RX1, Homologues of HLA class I histocompatibility antigen, Cw-7 alpha chain precursor, Homologues of SIGLEC9, TLR2, TMEM173 (sting1), C5AR1, CD44, cxcr2, Homologues of FCGR2A, Homologues of class I MHC B7, PTAFR, RAB9B, IQGAP1, IQGAP2, RAB10, RAB4B, RAB7A, RHOF, RHOG, RHOA, MME, ANPEP
  Homologues of LILRB3 = any of A0A6I8PWH6(24-631), A0A803KA15(24-631), A0A803KAU8(24-631)
  Homologues of FCGR3B = any of LOC105948225(17-200), LOC100494132(17-200), XB5960289(17-200)
  Homologues of HLA class I histocompatibility antigen, Cw-7 alpha chain precursor = any of mhc1-uba13.5(25-366), mhc1-uda(25-366), mhc1-uea(25-366), mhc1-uba15(25-366), mr1l(25-366), LOC100490728(25-366)
  Homologues of SIGLEC9 = any of SIGLEC9, siglecl2(18-463)
  Homologues of FCGR2A = any of LOC105948225(34-317), LOC100494132(34-317), XB5960289(34-317)
  Homologues of class I MHC B7 = any of mhc1-uba13.5(25-362), mhc1-uda(25-362), mhc1-uea(25-362), mhc1-uba15(25-362), mr1l(25-362), LOC100490728(25-362)
PMID: 14613775, 8376598, 8381838, 23650620

Step 5. Exocytosis of azurophil granule lumen proteins
Inputs: Azurophil granule lumen proteins [azurophil granule lumen]
Outputs: Azurophil granule lumen proteins [extracellular region]
Where:
  Azurophil granule lumen proteins = any of LYZ, PRDX6, PSMD1, ada2, CAP1, Homologues of SERPINA3, GLA, FUCA1, FUCA2, ANXA2, ARG1, ARSA(19-444), ACLY, BPI, GLB1, GUSB, HEXB(122-311), CPPED1, CTSA(29-326), CTSC(25-134), CTSG, GM2A(32-193), Homologues of C3 alpha chain, Homologues of C3 beta chain, DNAJC3, NPC2, FAF2, pmp2(2-135), FTL (MGC75752), FRK, PXLP-PYGB, GCA, Homologues of HEBP2, GRN, IMPDH1, IST1, DSN1, PRTN3, MAN2B1, MAPK1, MPO (165-278) (epx), MPO (279-745) (epx), OxA-GALNS, GNS, CYB5R3(2-301) (cyb5r3), NHLRC3, PA2G4, PTGES2, Homologues of PRSS2, PRKCD(1-329) (prkcd), PRKCD(330-676) (prkcd), s100p(2-101), UNC13D, PADI2, GDI2, RNASET2, serpinb11(1-390), VAT1, SDCBP, CCT2, CCT8, TXNDC5, trappc1, TUBB4B, TUBB, C6ORF120 (c5h6orf120), TTR, TOLLIP, VCP, GGH, ACTR10
  Homologues of SERPINA3 = any of serpina3m(24-423), serpina3(24-423)
  Homologues of C3 alpha chain = any of LOC100491968(672-1663) {S-(L-isoglutamyl)-L-cysteine at 1010}, LOC100170611(672-1663) {S-(L-isoglutamyl)-L-cysteine at 1010}
  Homologues of C3 beta chain = any of LOC100491968(23-667), LOC100170611(23-667)
  PXLP-PYGB: with N6-pyridoxal phosphate-L-lysine at 681
  Homologues of HEBP2 = any of XB5894820, HEBP2
  OxA-GALNS: with L-3-oxoalanine (Ser) at 79
  Homologues of PRSS2 = any of LOC100485189(24-247), LOC105945797(24-247), LOC116412104(24-247), LOC101732100(24-247), tpsb2(24-247), LOC101730988(24-247)
PMID: 8692836, 4238555, 23066164, 9446668, 8203473, 12183052, 2480351, 8381838

Step 6. Exocytosis of tertiary granule lumen proteins
Inputs: Tertiary granule lumen proteins [tertiary granule lumen]
Outputs: Tertiary granule lumen proteins [extracellular region]
Where:
  Tertiary granule lumen proteins = any of CYFIP1, IDH1, QPCT, GOLGA7, Homologues of HBB, MMP9 (mmp9.2), YPEL5, Homologues of PRSS3, ASAH1(143-395), TCN1 (cblif), QSOX1, CANT1, PTPN6, Homologues of PGLYRP1, PTX3, A0A803KA15(19-282), LOC100498119, TIMP2, Homologues of MMP8, ILF2, HP (c1r), GGH, CFP, CNN2, ARMC8, SPTAN1, LYZ, CTSD(65-412), CTSS, CSTB, CDA, sh3glb2(1-430), FTH1 (fthi), ALDOC(2-364), ALDOA, LTA4H, tnfaip6
  Homologues of HBB = any of hbe1.2, HBB (hbg1)
  Homologues of PRSS3 = any of LOC100485189(81-304), LOC105945797(81-304), LOC116412104(81-304), LOC101732100(81-304), tpsb2(81-304), LOC101730988(81-304)
PMID: 7535822, 14613775, 23650620

Step 7. Exocytosis of tertiary granule membrane proteins
Inputs: Tertiary granule membrane proteins [tertiary granule membrane]
Outputs: Tertiary granule membrane proteins [plasma membrane]
Where:
  Tertiary granule membrane proteins = any of COPB1, atp6ap2, ATP11A, A0A803J6T2, SLC2A3, lamtor2, lamtor3 (lamtor3l), NBEAL2, Homologues of SIGLEC14, SVIP, TRPM2, VAMP8, tmem63a, TMC6, tspan14, RAP2B, PTPRB, Homologues of TARM1, HGSNAT, CHRNB4, Homologues of CD33, Homologues of LAIR1, itgad(17-1152), GPR84, STOM, ADAM10, CYBB, CYBA, PLD1, Homologues of CEACAM1, ATP8B4, ANO6, Homologues of CEACAM8, MGAM (si), CD300A, siglecl2(17-551), Homologues of LILRB2, Homologues of LILRA3, SERPINB6, STBD1, slc11a1, LOC100491504(1-351), CD53, PTAFR, RAP2C, SNAP23, SNAP25 {S-palmitoyl-L-cysteine at 85, S-palmitoyl-L-cysteine at 88, S-palmitoyl-L-cysteine at 90, S-palmitoyl-L-cysteine at 92}, DYNLL1
  Homologues of SIGLEC14 = any of SIGLEC14, siglecl2(17-396)
  Homologues of LAIR1 = any of A0A6I8PWH6(22-287), A0A803KA15(22-287), A0A803KAU8(22-287)
  Homologues of LILRB2 = any of A0A6I8PWH6(22-597), A0A803KA15(22-597), A0A803KAU8(22-597)
PMID: 7535822, 14613775, 23650620

Step 8. Exocytosis of ficolin-rich granule lumen proteins
Inputs: Ficolin-rich granule lumen proteins [ficolin-1-rich granule lumen]
Outputs: Ficolin-rich granule lumen proteins [extracellular region]
Where:
  Ficolin-rich granule lumen proteins = any of VCP, SRP14, PSMC3, PSMC2, PSMD11, PSMD12, PSMD13, PSMD14, PSMD2, PSMD3, PSMD6, PSMD7, PDAP1, AGL, ASAH1(143-395), YPEL5, MMP9 (mmp9.2), Homologues of HBB, QPCT, IDH1, CANT1, TIMP2, ILF2, KPNB1, JUP, CCT8, GNS, MAPK1, IMPDH1, GUSB, GLB1, ACLY, ACTR10, ARPC5, APEH, c6h1orf35, Homologues of A1BG, AMPD3, plekho2, APAF1, ALOX5(2-674), XRCC6, DDX3X, ATG7, BIN2, CAPN1, CAB39, CSNK2B, CAT (cat.2), CTSB(80-333), CTSD(65-412), CTSZ, CTSS, CDK13, COMMD3, CAND1, ppif, PPIE, CSTB, CDA, PKM, ALAD, sh3glb2(1-430), DYNLT1, KCMF1, EEF1A1, EEF2, FTH1 (fthi), MGC107780(30-326), ALDOC(2-364), ALDOA, PGM2, GPI, LOC100490385, PXLP-PYGL, Homologues of GYG1, HSPA8, hsp90ab1, HSP90AA1 (hsp90aa1.2), hk1, HMGB1, PNP, LTA4H, MAPK14, MVP, PSMA2, PSMA5, PSMB1, NME2(2-152), PRDX4, DERA, PGAM1, pafah1b2, tnfaip6, MIF, OSTF1, SERPINA1, CFD, Homologues of KRT1
  Homologues of A1BG = any of A0A6I8PWH6(22-495), A0A803KA15(22-495), A0A803KAU8(22-495)
  PXLP-PYGL: with N6-pyridoxal phosphate-L-lysine at 681
  Homologues of GYG1 = any of GYG1
  Homologues of KRT1 = any of krt78.4(2-644), krt6b(2-644), krt78.7(2-644), krt80(2-644), krt61(2-644)
PMID: 19741154, 23650620

Step 9. Exocytosis of ficolin-rich granule membrane proteins
Inputs: Ficolin-rich granule membrane proteins [ficolin-1-rich granule membrane]
Outputs: Ficolin-rich granule membrane proteins [plasma membrane]
Where:
  Ficolin-rich granule membrane proteins = any of PTPRN2, TRPM2, Homologues of SIGLEC14, NBEAL2, SLC2A3, A0A803J6T2, COPB1, atp6ap2, lamtor1, Homologues of FCAR, PRCP, Homologues of FPR1, LAMP2, LAMP1, ARL8A, MGAM (si), ATAD3B (atad3a), atp6v0a1, DSG1, itgad(20-1163), CD300A, siglecl2(17-551), Homologues of LILRB2, Homologues of LILRA3, SERPINB6, dync1li1, dsc3, dok2, ENPP4, vps35l, STBD1, NCKAP1L, slc11a1, NFASC, LOC100491504(1-351), TCIRG1, serpinb11(1-397), LGALS3, RHOA, DYNLL1
PMID: 19741154, 23650620

Step 10. Exocytosis of secretory granule lumen proteins
Inputs: Secretory granule lumen proteins [secretory granule lumen]
Outputs: Secretory granule lumen proteins [extracellular region]
Where:
  Secretory granule lumen proteins = any of AGL, PSMD7, PSMD6, PSMD3, PSMD2, PSMD14, PSMD13, PSMD12, PSMD11, PSMC2, PSMC3, SRP14, VCP, IDH1, CYFIP1, PDXK, GHDC, NFKB1(1-968), CCT8, GDI2, IMPDH1, Homologues of C3 alpha chain, Homologues of C3 beta chain, Homologues of SERPINA3, ARPC5, APRT, c6h1orf35, Homologues of A1BG, AMPD3, APAF1, ALOX5(2-674), XRCC6, DDX3X, ATG7, BIN2, CAB39, CSNK2B, CAT (cat.2), CAND1, ppif, PPIE, CSTB, CDA, PKM, ALAD, sh3glb2(1-430), DYNLT1, EEF1A1, EEF2, MGC107780(30-326), ALDOC(2-364), ALDOA, PGM2, GPI, LOC100490385, PXLP-PYGL, Homologues of GYG1, HSPA8, hsp90ab1, HSP90AA1 (hsp90aa1.2), hk1, HMGB1, PNP, MAPK14, MVP, PSMA2, PSMA5, PSMB1, NME2(2-152), PRDX4, DERA, PGAM1, pafah1b2, EPX, MIF, OSTF1, s100a11, s100p(2-92), AHSG, CFD, serpinb11(1-379), ARHGAP9, ROCK1, FGR
PMID: 14613775, 8376598, 8381838, 23650620

Participating genes (356): A0A6I8PWH6, A0A6I8QNF3, A0A6I8RP42, A0A7D9NK68, A0A803J6T2, A0A803JBZ8, A0A803JEX5, A0A803JLU4, A0A803JPG3, A0A803JPS8, A0A803K0E6, A0A803KA15, A0A803KAU8, LOC100170611, LOC100485189, LOC100489149, LOC100490385, LOC100490728, LOC100491214, LOC100491504, LOC100491968, LOC100494132, LOC100498119, LOC101730988, LOC101732071, LOC101732100, LOC101732140, LOC105945797, LOC105948225, LOC108648060, LOC108648117, LOC116412104, LOC116412429, MGC107780, MGC75752, XB5894820, XB5960289, acaa1, acly, actr10, ada2, adam10, agl, agpat2, ahsg, alad, aldh3b1, aldoa, aldoc, alox5, ampd3, ano6, anpep, anxa2, aoc1, ap1m1, apaf1, apeh, aprt, arg1, arhgap9, arl8a, armc8, arpc5, asah1, atad3a, atg7, atp11a, atp6ap2, atp6v0a1, atp6v1d, atp8a1, atp8b4, b4galt1.2, bin2, bpi, bri3, bst1, c1r, c3ar1, c5ar1, c5h6orf120, c6h1orf35, cab39, cand1, cant1, cap1, capn1, cat.2, cblif, cct2, cct8, cd36, cd44, cd53, cd63, cda, cdk13, ceacam19lm, ceacam20, ceacam8, ceacam8l, cep290, cfd, cfp, chrnb4, ckap4, cnn2, commd3, copb1, cpne1, cpne3, cpped1, csnk2b, cstb, ctsa, ctsb, ctsc, ctsd, ctsg, ctss, ctsz, cxcr2, cyb5r3, cyba, cybb, cyfip1, ddx3x, degs1, dera, dgat1, dnajc13, dnajc3, dnajc5, dock2, dok2, dsc3, dsg1, dsn1, dync1li1, dynll1, dynlt1, eef1a1, eef2, enpp4, epx, erp44, faf2, fgr, frk, fthi, fuca1, fuca2, galns, gca, gdi2, ggh, ghdc, gla, glb1, gm2a, gns, golga7, gpi, gpr84, grn, gusb, gyg1, hbe1.2, hbg1, hebp2, hexb, hgsnat, hk1, hmgb1, hmox2, hpse, hsp90aa1.2, hsp90ab1, hspa8, hvcn1, idh1, igf2r, ilf2, impdh1, iqgap1, iqgap2, irag2, ist1, itgad, itgav, jup, kcmf1, kpnb1, krt61, krt6b, krt78.4, krt78.7, krt80, lamp1, lamp2, lamp3, lamtor1, lamtor2, lamtor3l, lgals3, lpcat1, lta4h, lyz, magt1, man2b1, manba, mapk1, mapk14, mgst1, mhc1-uba13.5, mhc1-uda, mif, mlec, mme, mmp1, mmp25, mmp9.2, mospd2, mr1l, mvp, nbeal2, nckap1l, ncstn, ndufc2, neu1, nfasc, nfkb1, nhlrc3, nme2, npc2, ostf1, p2rx1, pa2g4, padi2, pafah1b2, pdap1, pdxk, pgam1, pglyrp1, pgm2, pgrmc1, pkm, pld1, plekho2, pmp2, pnp, ppie, ppif, prcp, prdx4, prdx6, prkcd, prtn3, psen1, psma2, psma5, psmb1, psmc2, psmc3, psmd1, psmd11, psmd12, psmd13, psmd14, psmd2, psmd3, psmd6, psmd7, ptafr, ptgds, ptges2, ptpn6, ptprb, ptprn2, ptx3, pygb, pygl, qpct, qsox1, rab10, rab3d, rab44, rab4b, rab7a, rab9b, rap1b, rap2b, rap2c, rhoa, rhof, rhog, rnaset2, rock1, s100a11, s100p, scamp1, sdcbp, serpina1, serpina3, serpina3m, serpinb11, serpinb6, sh3glb2, si, siglecl2, slc11a1, slc15a4, slc27a3, slc2a3, slc2a5, slc44a2, slco4c1, snap23, snap25, snap29, sptan1, srp14, stbd1, sting1, stom, surf4.2, svip, syngr4, tcirg1, timp2, tlr2, tmbim1, tmc6, tmem30a, tmem63a, tnfaip6, tollip, tom1, tpsb2, trappc1, trpm2, tspan14, ttr, tubb, tubb4b, txndc5, unc13d, vamp8, vapa, vat1, vcp, vnn1, vps35l, xrcc6, ypel5

These steps make up the pathway: Neutrophil degranulation
Reactome R-XTR-6798695; GO: neutrophil degranulation (GO:0043312)

Parent pathway: Innate Immune System

PMID: 8692836, 1378856, 20338884, 17627888, 23650620